MapMan bin: Protein modification > targeting peptide maturation > plastid > plastidic signal peptidase (PLSP/TPP)
Species: Triticum dicoccoides
Database: MapMan bin assignment (PLAZA 5.0)
Identifier: 18.11.3.4
Parent bin: Protein modification > targeting peptide maturation > plastid

Genes assigned to this bin (8):
LOC119340675, TRIDC5AG037260, TRIDC5AG058440, TRIDC5BG039300, TRIDC5BG062610, TRIDC7AG067250, TRIDC7AG074240, TRIDC7BG061110
